One subsystem of AGORA2 Streptococcus anginosus F0211, a genome-scale metabolic model of Streptococcus anginosus F0211, version 2.01: 7 reactions and 9 genes.

reaction | equation | compartment | EC | gene rule | PMID
D-Glutamate hydro-lyase (cyclizing) | D-Glutamate <=> 5-Oxo-D-proline + H2O | cytosol | - | WP_003029040.1 or HMPREF0813_RS06030 | -
glutamate racemase | D-Glutamate <=> L-glutamate | cytosol | 5.1.1.3 | 706437.3.1753.peg | -
L-Alanine Transaminase | 2-Oxoglutarate + L-alanine <=> L-glutamate + Pyruvate | cytosol | 2.6.1.2 | 706437.3.1118.peg | -
ATP:L-glutamate 1-phosphotransferase | ATP + L-glutamate + H+ <=> ADP + L-Glutamyl 1-phosphate | cytosol | - | WP_003029436.1 or HMPREF0813_RS07060 | -
Glutamine Synthetase | ATP + L-glutamate + Ammonium => ADP + L-glutamine + H+ + phosphate | cytosol | 6.3.1.2 | 706437.3.785_18.peg | -
L-Glutamate:NADP+ oxidoreductase (transaminating) | 2 L-glutamate + NADP+ <=> 2-Oxoglutarate + L-glutamine + H+ + NADPH | cytosol | 1.4.1.13 | HMPREF0813_RS03250 and unknown gene | -
glutamate dehydrogenase (NADP) | L-glutamate + H2O + NADP+ <=> 2-Oxoglutarate + H+ + NADPH + Ammonium | cytosol | 1.4.1.4 | 706437.3.958_8.peg | -

Genes: 706437.3.1118.peg, WP_003029436.1, HMPREF0813_RS07060, 706437.3.785_18.peg, 706437.3.958_8.peg, WP_003029040.1, HMPREF0813_RS06030, HMPREF0813_RS03250, 706437.3.1753.peg

Subsystem: Glutamate metabolism